# Bacterial secretion system - Spiroplasma ixodetis
KEGG pathway sixo03070
Organism: Spiroplasma ixodetis (Prokaryotes > Bacteria > Mycoplasmatota > Spiroplasma)
Projected from a reference pathway through KEGG orthologs, so not all of it need apply to this organism.
Only part of this genome's gene assignments is listed here.
Class: Environmental Information Processing > Membrane transport

Gram-negative bacteria secrete a wide range of proteins whose functions include biogenesis of organelles, such as pilli and flagella, nutrient acquisition, virulence, and efflux of drugs and other toxins. Six distinct secretion systems have been shown to mediate protein export through the inner and outer membranes of Gram-negative bacteria. These pathways are highly conserved throughout the Gram-negative bacterial species. In Gram-positive bacteria, secreted proteins are commonly translocated across the single membrane by the Sec pathway or the two-arginine (Tat) pathway.

Genes:
  secA (SHM_25110): preprotein translocase subunit SecA [K03070; EC 7.4.2.8]
  SHM_26840: preprotein translocase subunit SecG [K03075]
  secY (SHM_25530): preprotein translocase subunit SecY [K03076]
  ffh (SHM_10350): signal recognition particle subunit SRP54 [K03106; EC 3.6.5.4]
  ftsY (SHM_12120): fused signal recognition particle receptor [K03110]
